Pathway: Degradation of flavonoids - Marinibacterium anthonyi
KEGG pathway manh00946
Organism: Marinibacterium anthonyi (Prokaryotes > Bacteria > Alphaproteobacteria > Marinibacterium)
Genes are placed on KEGG's reference pathway by orthology. The organism may not use every step.
Class: Metabolism > Biosynthesis of other secondary metabolites

Reactions
Daidzin => Daidzein. Daidzin + H2O <=> Daidzein + beta-D-Glucose (R13051, EC 3.2.1.21). Catalysed by beta-glucosidase: bglX (LA6_006252); beta-glucosidase: bglA_1 (LA6_004271), bglA_2 (LA6_004846).
Genistin => Genistein. Genistin + H2O <=> Genistein + beta-D-Glucose (R13052, EC 3.2.1.21). Catalysed by beta-glucosidase: bglX; beta-glucosidase: bglA_1, bglA_2.
Isoquercitrin => Quercetin. Isoquercitrin + H2O <=> Quercetin + beta-D-Glucose (R13065, EC 3.2.1.21). Catalysed by beta-glucosidase: bglX; beta-glucosidase: bglA_1, bglA_2.
Naringenin 7-O-beta-D-glucoside => Naringenin. Naringenin 7-O-beta-D-glucoside + H2O <=> Naringenin + beta-D-Glucose (R13081, EC 3.2.1.21). Catalysed by beta-glucosidase: bglX; beta-glucosidase: bglA_1, bglA_2.
